7,8-dihydroneopterin triphosphate biosynthesis in Natranaerobius trueperi

Class: Cofactor biosynthesis. Proteins placed by automatic annotation (unreviewed entries).

Sub-pathway: 7,8-dihydroneopterin triphosphate from GTP
Step 1 of 1: GTP cyclohydrolase I (EC 3.5.4.16). Genes: folE (CDO51_10980, A0A226BVJ9)
  GTP + H2O = 7,8-dihydroneopterin 3'-triphosphate + formate + H(+) [RHEA:17473]
